Glycolysis / Gluconeogenesis - Mycobacterium senriense
KEGG pathway mser00010
Organism: Mycobacterium senriense (Prokaryotes > Bacteria > Actinomycetota > Mycobacterium)
The steps and any description are KEGG's general ones. This genome's genes are matched to them by orthology.
Only part of this genome's gene assignments is listed here.
Class: Metabolism > Carbohydrate metabolism

Glycolysis (Embden-Meyerhof pathway), glucose => pyruvate (module M00001, complete in this genome)
1. alpha-D-Glucose => alpha-D-Glucose 6-phosphate. ATP + alpha-D-Glucose <=> ADP + alpha-D-Glucose 6-phosphate (R01786, EC 2.7.1.2). Catalysed by glucokinase: MTY59_07400. Alternatively: Polyphosphate + alpha-D-Glucose <=> Polyphosphate + alpha-D-Glucose 6-phosphate (R02189, EC 2.7.1.63). Catalysed by polyphosphate glucokinase: ppgK (MTY59_51750).
2. alpha-D-Glucose 6-phosphate <=> D-Fructose 6-phosphate (R13199, EC 5.3.1.9). Catalysed by glucose-6-phosphate isomerase: pgi (MTY59_28720).
3. D-Fructose 6-phosphate => D-Fructose 1,6-bisphosphate. ATP + D-Fructose 6-phosphate <=> ADP + D-Fructose 1,6-bisphosphate (R00756, EC 2.7.1.11). Catalysed by ATP-dependent phosphofructokinase / diphosphate-dependent phosphofructokinase: pfkA (MTY59_54500).
4. D-Fructose 1,6-bisphosphate <=> Glycerone phosphate + D-Glyceraldehyde 3-phosphate (R01068, EC 4.1.2.13). Catalysed by fructose-bisphosphate aldolase, class I: MTY59_14620; fructose-bisphosphate aldolase, class II: fba (MTY59_10130).
5. Glycerone phosphate <=> D-Glyceraldehyde 3-phosphate. D-Glyceraldehyde 3-phosphate <=> Glycerone phosphate (R01015, EC 5.3.1.1). Catalysed by triosephosphate isomerase (TIM): tpiA (MTY59_49030).
6. D-Glyceraldehyde 3-phosphate <=> 3-Phospho-D-glyceroyl phosphate. D-Glyceraldehyde 3-phosphate + Orthophosphate + NAD+ <=> 3-Phospho-D-glyceroyl phosphate + NADH + H+ (R01061, EC 1.2.1.12). Catalysed by glyceraldehyde 3-phosphate dehydrogenase (phosphorylating): gapA (MTY59_49050).
7. 3-Phospho-D-glyceroyl phosphate <=> 3-Phospho-D-glycerate. ATP + 3-Phospho-D-glycerate <=> ADP + 3-Phospho-D-glyceroyl phosphate (R01512, EC 2.7.2.3). Catalysed by phosphoglycerate kinase: pgk (MTY59_49040).
8. 3-Phospho-D-glycerate <=> 2-Phospho-D-glycerate. 2-Phospho-D-glycerate <=> 3-Phospho-D-glycerate (R01518, EC 5.4.2.11). Catalysed by 2,3-bisphosphoglycerate-dependent phosphoglycerate mutase: gpmA (MTY59_08870).
9. 2-Phospho-D-glycerate <=> Phosphoenolpyruvate. 2-Phospho-D-glycerate <=> Phosphoenolpyruvate + H2O (R00658, EC 4.2.1.11). Catalysed by enolase 1/2/3: eno (MTY59_01160), eno (MTY59_29810).
10. Phosphoenolpyruvate => Pyruvate. ATP + Pyruvate <=> ADP + Phosphoenolpyruvate (R00200, EC 2.7.1.40). Catalysed by pyruvate kinase: pykA (MTY59_47250).

Gluconeogenesis, oxaloacetate => fructose-6P (module M00003, complete in this genome)
1. Oxaloacetate => Phosphoenolpyruvate. GTP + Oxaloacetate <=> GDP + Phosphoenolpyruvate + CO2 (R00431, EC 4.1.1.32). Catalysed by phosphoenolpyruvate carboxykinase (GTP): pckG (MTY59_12270). Alternatively: ITP + Oxaloacetate <=> IDP + Phosphoenolpyruvate + CO2 (R00726, EC 4.1.1.32). Catalysed by phosphoenolpyruvate carboxykinase (GTP): pckG.
2. Phosphoenolpyruvate <=> 2-Phospho-D-glycerate. Reaction R00658 (eno), as in step 9 of module M00001.
3. 2-Phospho-D-glycerate <=> 3-Phospho-D-glycerate. Reaction R01518 (gpmA), as in step 8 of module M00001.
4. 3-Phospho-D-glycerate <=> 3-Phospho-D-glyceroyl phosphate. Reaction R01512 (pgk), as in step 7 of module M00001.
5. 3-Phospho-D-glyceroyl phosphate <=> D-Glyceraldehyde 3-phosphate. Reaction R01061 (gapA), as in step 6 of module M00001.
6. D-Glyceraldehyde 3-phosphate <=> Glycerone phosphate. Reaction R01015 (tpiA), as in step 5 of module M00001.
7. Glycerone phosphate + D-Glyceraldehyde 3-phosphate <=> D-Fructose 1,6-bisphosphate. Reaction R01068 (MTY59_14620, fba), as in step 4 of module M00001.
8. D-Fructose 1,6-bisphosphate => D-Fructose 6-phosphate. D-Fructose 1,6-bisphosphate + H2O <=> D-Fructose 6-phosphate + Orthophosphate (R00762, EC 3.1.3.11). Catalysed by fructose-1,6-bisphosphatase II: glpX (MTY59_30440).

Further reactions
  Pyruvate <=> Acetyl-CoA. 2 Reduced ferredoxin + Acetyl-CoA + CO2 + 2 H+ <=> 2 Oxidized ferredoxin + Pyruvate + CoA (R01196, EC 1.2.7.11). Catalysed by 2-oxoglutarate/2-oxoacid ferredoxin oxidoreductase subunit beta: korB (MTY59_34680).
  [Dihydrolipoyllysine-residue acetyltransferase] S-acetyldihydrolipoyllysine <=> Acetyl-CoA + Enzyme N6-(dihydrolipoyl)lysine. Acetyl-CoA + Enzyme N6-(dihydrolipoyl)lysine <=> CoA + [Dihydrolipoyllysine-residue acetyltransferase] S-acetyldihydrolipoyllysine (R02569, EC 2.3.1.12). Catalysed by pyruvate dehydrogenase E2 component (dihydrolipoyllysine-residue acetyltransferase): MTY59_38380.
  Enzyme N6-(dihydrolipoyl)lysine <=> Enzyme N6-(lipoyl)lysine. Enzyme N6-(dihydrolipoyl)lysine + NAD+ <=> Enzyme N6-(lipoyl)lysine + NADH + H+ (R07618, EC 1.8.1.4). Catalysed by dihydrolipoyl dehydrogenase: lpdC (MTY59_09120).
  alpha-D-Glucose <=> beta-D-Glucose (R01602, EC 5.1.3.3). Catalysed by aldose 1-epimerase: MTY59_10250.
  beta-D-Glucose => beta-D-Glucose 6-phosphate. ATP + beta-D-Glucose <=> ADP + beta-D-Glucose 6-phosphate (R01600, EC 2.7.1.2). Catalysed by glucokinase: MTY59_07400.
  beta-D-Glucose => beta-D-Glucose 6-phosphate. Polyphosphate + beta-D-Glucose <=> Polyphosphate + beta-D-Glucose 6-phosphate (R02187, EC 2.7.1.63). Catalysed by polyphosphate glucokinase: ppgK.
  alpha-D-Glucose 6-phosphate <=> beta-D-Glucose 6-phosphate (R02739, EC 5.3.1.9). Catalysed by glucose-6-phosphate isomerase: pgi.
  alpha-D-Glucose 6-phosphate <=> beta-D-Fructose 6-phosphate (R02740, EC 5.3.1.9). Catalysed by glucose-6-phosphate isomerase: pgi.
  D-Fructose 6-phosphate <=> D-Fructose 1,6-bisphosphate. Diphosphate + D-Fructose 6-phosphate <=> Orthophosphate + D-Fructose 1,6-bisphosphate (R00764, EC 2.7.1.90). Catalysed by ATP-dependent phosphofructokinase / diphosphate-dependent phosphofructokinase: pfkA.
  Pyruvate <=> Phosphoenolpyruvate. ATP + Pyruvate + Orthophosphate <=> AMP + Phosphoenolpyruvate + Diphosphate (R00206, EC 2.7.9.1). Catalysed by pyruvate, orthophosphate dikinase: ppdK (MTY59_19390), ppdK (MTY59_30770).
  Acetate => Acetyl-CoA. ATP + Acetate + CoA <=> AMP + Diphosphate + Acetyl-CoA (R00235, EC 6.2.1.1). Catalysed by acetyl-CoA synthetase: acsA (MTY59_23160).
  Acetaldehyde <=> Acetate. Acetaldehyde + NAD+ + H2O <=> Acetate + NADH + H+ (R00710, EC 1.2.1.3). Catalysed by aldehyde dehydrogenase (NAD+): MTY59_31610, MTY59_34040.
  Acetaldehyde <=> Acetate. Acetaldehyde + NADP+ + H2O <=> Acetate + NADPH + H+ (R00711, EC 1.2.1.-). Catalysed by aldehyde dehydrogenase: MTY59_09160.
  Ethanol <=> Acetaldehyde. Ethanol + NADP+ <=> Acetaldehyde + NADPH + H+ (R00746, EC 1.1.1.2). Catalysed by alcohol dehydrogenase (NADP+): adhC (MTY59_00580).
  Ethanol <=> Acetaldehyde. Ethanol + NAD+ <=> Acetaldehyde + NADH + H+ (R00754, EC 1.1.1.1). Catalysed by alcohol dehydrogenase, propanol-preferring: adhA (MTY59_42940).
  D-Glucose 1-phosphate <=> alpha-D-Glucose 6-phosphate (R00959, EC 5.4.2.2). Catalysed by phosphoglucomutase: pgmA (MTY59_01490).

Modules complete in this genome
  Glycolysis, core module involving three-carbon compounds (M00002)
  Gluconeogenesis, oxaloacetate => fructose-6P (M00003)
  Glycolysis (Embden-Meyerhof pathway), glucose => pyruvate (M00001)
